EMBL GEMs Neorhizobium galegae bv orientalis str HAMBI 540: Citric Acid Cycle
Organism: Neorhizobium galegae bv orientalis str HAMBI 540
10 reactions and 10 genes.
The model file names no subsystems; reactions are grouped by the subsystem or pathway that their identifiers have in BiGG, VMH, KEGG or MetaCyc, so a group may be only a fragment of its pathway.

- Coenzyme A + S Succinyldihydrolipoamide => Succinyl-CoA + Dihydrolipoamide in the cytosol. Oxoglutarate dehydrogenase (dihydrolipoamide S-succinyltransferase) (EC 2.3.1.61), encoded by WP_038590804.1.
- ATP + Coenzyme A + Succinate <=> ADP + Phosphate + Succinyl-CoA in the cytosol. Succinyl-CoA synthetase (ADP-forming) (EC 6.2.1.5), encoded by WP_038546514.1 and WP_038590810.1.
- Fumarate + H2O <=> L-Malate in the cytosol. Fumarase (EC 4.2.1.2), encoded by WP_038586589.1.
- L-Malate + Nicotinamide adenine dinucleotide <=> H+ + Nicotinamide adenine dinucleotide - reduced + Oxaloacetate in the cytosol. Malate dehydrogenase (EC 1.1.1.37), encoded by WP_038590813.1.
- Acetyl-CoA + H2O + Oxaloacetate => Citrate + Coenzyme A + H+ in the cytosol. Citrate synthase (EC 2.3.3.3), encoded by WP_038542622.1 or WP_038586936.1.
- Citrate <=> Isocitrate in the cytosol. Aconitase (EC 4.2.1.3), encoded by WP_038590898.1.
- Cis-Aconitate + H2O <=> Isocitrate in the cytosol. Aconitase (half-reaction B, Isocitrate hydro-lyase) (EC 4.2.1.3), encoded by WP_038590898.1.
- Isocitrate + Nicotinamide adenine dinucleotide phosphate <=> 2-Oxoglutarate + CO2 + Nicotinamide adenine dinucleotide phosphate - reduced in the cytosol. Isocitrate dehydrogenase (NADP) (EC 1.1.1.42), encoded by WP_038542422.1.
- Citrate <=> Cis-Aconitate + H2O in the cytosol. Aconitase (half-reaction A, Citrate hydro-lyase) (EC 4.2.1.3), encoded by WP_038590898.1.
- Flavin adenine dinucleotide reduced + Fumarate => Flavin adenine dinucleotide oxidized + Succinate in the cytosol. Succinate dehydrogenase (EC 1.3.5.1), encoded by WP_038591247.1.